Pak1
Organism: Mus musculus (translated from human by orthology)
Evidence: text mining, prediction, high-throughput screens or automatic expansion of pathway diagrams; not curated as such by hand
Identifier: A0A0U1RQ87

Text-mined or predicted regulation:
- Anxa1 (Annexin A1) acts on Pak1 [REACH; PMID 11604394, 12950086]
- Csf1 (Macrophage colony-stimulating factor 1) acts on Pak1 [REACH, Sparser; PMID 18668521, 18940914]
- Egf (Pro-epidermal growth factor) acts on Pak1 [REACH, Sparser; PMID 23885116, 26547035]
- Tnf (Tumor necrosis factor) acts on Pak1 [REACH, Sparser; PMID 19298660, 26036343]
- Dipk2a (Divergent protein kinase domain 2A) acts on Pak1 [Sparser; PMID 24529727]
- F2 (Prothrombin) acts on Pak1 [Sparser; PMID 19359598]
- Gsk3b (Glycogen synthase kinase-3 beta) acts on Pak1 [NetworKIN; PMID 17570479]
- Ifng (Interferon gamma) acts on Pak1 [REACH, Sparser; PMID 26036343]
- Il1b (Interleukin-1 beta) acts on Pak1 [REACH, Sparser; PMID 26036343]
- Map3k7 (Mitogen-activated protein kinase kinase kinase 7) acts on Pak1 [Sparser; PMID 30224799]
- Mapk14 (Mitogen-activated protein kinase 14) acts on Pak1 [NetworKIN; PMID 17570479]
- Tfap2c (Transcription factor AP-2 gamma) acts on Pak1 [RLIMS-P; PMID 27885255]
- Hif1a (Hypoxia-inducible factor 1-alpha) induces transcription of Pak1 [ExTRI; PMID 20001745]
- Nrg1 induces transcription of Pak1 [ExTRI; PMID 18283314]
- Ssrp1 (FACT complex subunit SSRP1) induces transcription of Pak1 [ExTRI; PMID 22130069]
- Transcription factors without a cited paper, each regulates transcription of Pak1: Cdx2, Foxp1, Gata1, Hmgn3, Irf2, Nr4a1, Pax8, Rara, Six2, Sox11 [ReMap, DoRothEA confidence D]; Cebpa, Ctcf, E2f1, Egr1, Esr1, Ets1, Fos, Foxa1, Gata2, Gata3, Hnf4a, Mitf, Spi1, Stat1, Tfap2c, Znf263 [PAZAR, DoRothEA confidence D]; Jund [ENCODE-proximal]; Lef1 [HOCOMOCO, ReMap, DoRothEA confidence C]